Tryptophan metabolism - Congregibacter variabilis
KEGG pathway cvb00380
Organism: Congregibacter variabilis (Prokaryotes > Bacteria > other Gammaproteobacteria > Congregibacter)
The steps and any description are KEGG's general ones. This genome's genes are matched to them by orthology.
Class: Metabolism > Amino acid metabolism

[Reactions]
  3-Hydroxy-L-kynurenine => 3-Hydroxyanthranilate. 3-Hydroxy-L-kynurenine + H2O <=> 3-Hydroxyanthranilate + L-Alanine (R02668, EC 3.7.1.3). Catalysed by kynureninase: kynU (R0135_04610), R0135_10425.
  3-Hydroxyanthranilate => Cinnavalininate. 2 3-Hydroxyanthranilate + 4 Oxygen <=> Cinnavalininate + 2 Superoxide + 2 Hydrogen peroxide + 2 H+ (R02670, EC 1.11.1.21). Catalysed by catalase-peroxidase: katG (R0135_13425).
  Indole-3-acetaldehyde => Indole-3-acetate. Indole-3-acetaldehyde + NAD+ + H2O <=> Indole-3-acetate + NADH + H+ (R02678, EC 1.2.1.3). Catalysed by aldehyde dehydrogenase (NAD+): R0135_01945.
  (Indol-3-yl)acetamide => Indole-3-acetate. (Indol-3-yl)acetamide + H2O <=> Indole-3-acetate + Ammonia (R03096, EC 3.5.1.4). Catalysed by amidase: R0135_00450, R0135_01070, R0135_06570, R0135_08295, R0135_13905.
  3-Indoleacetonitrile => Indole-3-acetate. 3-Indoleacetonitrile + 2 H2O <=> Indole-3-acetate + Ammonia (R03093, EC 3.5.5.1). Catalysed by nitrilase: R0135_04505.
  L-Formylkynurenine => Formylanthranilate. L-Formylkynurenine + H2O <=> Formylanthranilate + L-Alanine (R03936, EC 3.7.1.3). Catalysed by kynureninase: kynU, R0135_10425.
  L-Kynurenine => Anthranilate. L-Kynurenine + H2O <=> Anthranilate + L-Alanine (R00987, EC 3.7.1.3). Catalysed by kynureninase: kynU, R0135_10425.
  3-Hydroxykynurenamine => 4,8-Dihydroxyquinoline. 3-Hydroxykynurenamine + Oxygen <=> 4,8-Dihydroxyquinoline + Ammonia + Hydrogen peroxide (R04907, EC 1.4.3.4). Catalysed by monoamine oxidase: R0135_15090.
  2-Oxoadipate => Glutaryl-CoA. 2-Oxoadipate + CoA + NAD+ <=> Glutaryl-CoA + CO2 + NADH + H+ (R01933, EC 1.2.1.-). Catalysed by dihydrolipoyl dehydrogenase: lpdA (R0135_02270); 2-oxoglutarate dehydrogenase E2 component (dihydrolipoamide succinyltransferase): odhB (R0135_02265).
  Glutaryl-CoA => Crotonoyl-CoA. Glutaryl-CoA + Electron-transferring flavoprotein <=> Crotonoyl-CoA + Reduced electron-transferring flavoprotein + CO2 (R02488, EC 1.3.8.6). Catalysed by glutaryl-CoA dehydrogenase: R0135_10745.
  Crotonoyl-CoA => (S)-3-Hydroxybutanoyl-CoA. (S)-3-Hydroxybutanoyl-CoA <=> Crotonoyl-CoA + H2O (R03026, EC 4.2.1.17). Catalysed by 3-hydroxyacyl-CoA dehydrogenase / enoyl-CoA hydratase / 3-hydroxybutyryl-CoA epimerase: R0135_00335; 3-hydroxyacyl-CoA dehydrogenase / enoyl-CoA hydratase / 3-hydroxybutyryl-CoA epimerase / enoyl-CoA isomerase: fadB (R0135_09395).
  (S)-3-Hydroxybutanoyl-CoA => Acetoacetyl-CoA. (S)-3-Hydroxybutanoyl-CoA + NAD+ <=> Acetoacetyl-CoA + NADH + H+ (R01975, EC 1.1.1.35). Catalysed by 3-hydroxyacyl-CoA dehydrogenase / enoyl-CoA hydratase / 3-hydroxybutyryl-CoA epimerase: R0135_00335; 3-hydroxyacyl-CoA dehydrogenase / enoyl-CoA hydratase / 3-hydroxybutyryl-CoA epimerase / enoyl-CoA isomerase: fadB.
  Acetoacetyl-CoA => Acetyl-CoA. 2 Acetyl-CoA <=> CoA + Acetoacetyl-CoA (R00238, EC 2.3.1.9). Catalysed by acetyl-CoA C-acetyltransferase: R0135_00330, R0135_03970, R0135_04435, R0135_05075, R0135_11080, R0135_11085.
  5-Hydroxykynurenamine => 4,6-Dihydroxyquinoline. 5-Hydroxykynurenamine + H2O + Oxygen <=> 4,6-Dihydroxyquinoline + Ammonia + Hydrogen peroxide + H2O (R04908, EC 1.4.3.4). Catalysed by monoamine oxidase: R0135_15090.
  Serotonin => 5-Hydroxyindoleacetaldehyde. Serotonin + H2O + Oxygen <=> 5-Hydroxyindoleacetaldehyde + Ammonia + Hydrogen peroxide (R02908, EC 1.4.3.4). Catalysed by monoamine oxidase: R0135_15090.
  5-Hydroxyindoleacetaldehyde => 5-Hydroxyindoleacetate. 5-Hydroxyindoleacetaldehyde + NAD+ + H2O <=> 5-Hydroxyindoleacetate + H+ + NADH (R04903, EC 1.2.1.3). Catalysed by aldehyde dehydrogenase (NAD+): R0135_01945.
  Tryptamine => Indole-3-acetaldehyde. Tryptamine + H2O + Oxygen <=> Indole-3-acetaldehyde + Ammonia + Hydrogen peroxide (R02173, EC 1.4.3.4). Catalysed by monoamine oxidase: R0135_15090.
